IAA biosynthesis I

Organism: Oryza longistaminata
Source: Plant Reactome R-OLO-1119486; GO: obsolete indoleacetic acid biosynthetic process via tryptophan (GO:0009848)

Inferred computationally, by protein orthology, from the curated rice pathway; names of forms and residue numbers follow that pathway's proteins.

Parent pathway: Hormone signaling, transport, and metabolism

Steps, following the curated links (steps without a link are placed after those that make their inputs):

1. Tryptophan aminotransferase
Equation: 2OG + L-Trp => L-Glu + indole-3-pyruvate
Takes place in: cytosol
Enzyme or catalyst: Tryptophan aminotransferase, L-tryptophan:2-oxoglutarate transaminase activity (EC 2.6.1.27)
Where:
  2OG = 2-oxoglutarate(2-)
  L-Trp = L-tryptophan zwitterion
  L-Glu = L-glutamate(1-)
  indole-3-pyruvate = 3-(indol-3-yl)pyruvic acid
  Tryptophan aminotransferase = any of KN539591.1_FG009, KN538799.1_FG008
Followed by: step 2

2. Indole-3-pyruvate decarboxylase
Equation: indole-3-pyruvate => CO2 + indole acetaldehyde
Takes place in: cytosol
Enzyme or catalyst: Indole-3-pyruvic acid decarboxylase, indolepyruvate decarboxylase activity (EC 4.1.1.74)
Where:
  indole acetaldehyde = indol-3-ylacetaldehyde
  Indole-3-pyruvic acid decarboxylase = any of KN538721.1_FG003, KN539819.1_FG005, KN543917.1_FG001, KN538844.1_FG003
Followed by: step 8

3. indole-3-pyruvate+O2+NADPH+H+->indole-3-acetate+CO2+NADP++H2O
Equation: indole-3-pyruvate + O2 + NADPH + H+ => IAA + CO2 + NADP+ + H2O
Takes place in: cytosol
Where:
  IAA = indole-3-acetic acid

4. Aromatic-L-amino-acid decarboxylase
Equation: L-Trp => CO2 + tryptamine
Takes place in: cytosol
Enzyme or catalyst: Tryptophan decarboxylase, aromatic-L-amino-acid decarboxylase activity (EC 4.1.1.28)
Where:
  Tryptophan decarboxylase = any of KN538682.1_FG003, Homologues of Tryptophan decarboxylase (LOC_OS08G04540.1), KN539459.1_FG006
  Homologues of Tryptophan decarboxylase (LOC_OS08G04540.1) = any of KN538682.1_FG132, KN538682.1_FG027
Followed by: step 5, step 6
Leads on, in another pathway, to: Strictosidine synthase (in Secologanin and strictosidine biosynthesis)

5. tryptamine+H2O+O2->ammonia+indole acetaldehyde+H2O2
Equation: tryptamine + H2O + O2 => NH3 + indole acetaldehyde + H2O2
Takes place in: cytosol
Enzyme or catalyst: Amine oxidase, primary methylamine oxidase activity (EC 1.4.3.21)
Where:
  Amine oxidase = any of KN541183.1_FG001, KN542430.1_FG001, KN538693.1_FG092
Followed by: step 8

6. tryptamine+O2+NADPH->N-hydroxyl-tryptamine+H2O+NADP+
Equation: tryptamine + O2 + NADPH + H+ => N-hydroxyl-tryptamine + H2O + NADP+
Takes place in: cytosol
Enzyme or catalyst: YUCCA like, oxidoreductase activity, acting on paired donors, with incorporation or reduction of molecular oxygen, NAD(P)H as one donor, and incorporation of one atom of oxygen (EC 1.14.13)
Where:
  YUCCA like = any of KN538735.1_FG012, KN539349.1_FG010, KN538919.1_FG025

7. L-tryptophan+NADPH+O2->indole-3-acetaldoxime+CO2+NADP++H2O
Equation: L-Trp + NADPH + H+ + O2 => indole-3-acetaldoxime + CO2 + NADP+ + H2O
Takes place in: cytosol
Enzyme or catalyst: Tryptophan monooxygenase, tryptophan N-monooxygenase activity (EC 1.14.14.156)
Where:
  indole-3-acetaldoxime = indol-3-ylacetaldehyde oxime
  Tryptophan monooxygenase = any of KN539170.1_FG007, KN538827.1_FG008
Followed by: step 8

8. Indole-3-acetaldehyde oxidase
Equation: indole acetaldehyde + O2 + H2O => IAA + H2O2
Takes place in: cytosol
Enzyme or catalyst: Indole-3-acetaldehyde oxidase, indole-3-acetaldehyde oxidase activity (EC 1.2.3.7)
Where:
  Indole-3-acetaldehyde oxidase = any of KN541773.1_FG001, KN539811.1_FG001, KN539707.1_FG006

9. indole-3-acetonitrile+H2O->ammonia+indole-3-acetate
Equation: indole-3-acetonitrile + H2O => NH3 + IAA
Takes place in: cytosol
Enzyme or catalyst: Indole-3-acetonitrile nitrilase, nitrilase activity (EC 3.5.5.1)
Where:
  Indole-3-acetonitrile nitrilase = any of KN540987.1_FG002, KN543402.1_FG001

Members (23): KN538682.1_FG003, KN538682.1_FG027, KN538682.1_FG132, KN538693.1_FG092, KN538721.1_FG003, KN538735.1_FG012, KN538799.1_FG008, KN538827.1_FG008, KN538844.1_FG003, KN538919.1_FG025, KN539170.1_FG007, KN539349.1_FG010, KN539459.1_FG006, KN539591.1_FG009, KN539707.1_FG006, KN539811.1_FG001, KN539819.1_FG005, KN540987.1_FG002, KN541183.1_FG001, KN541773.1_FG001, KN542430.1_FG001, KN543402.1_FG001, KN543917.1_FG001